Organism: Falseniella ignava CCUG 37419. Proteins placed by automatic annotation (unreviewed entries).

Member: ribonucleoside-diphosphate reductase (EC 1.17.4.1). Genes: HMPREF9707_01368 (K1LAT4)
  a 2'-deoxyribonucleoside 5'-diphosphate + [thioredoxin]-disulfide + H2O = a ribonucleoside 5'-diphosphate + [thioredoxin]-dithiol [RHEA:23252]

Pathway: DNA replication (genetic information processing) in Falseniella ignava CCUG 37419.
